Organism: Rattus norvegicus (translated from human by orthology)
Evidence: text mining, prediction, high-throughput screens or automatic expansion of pathway diagrams; not curated as such by hand

Text-mined or predicted regulation:
1. Hes1 (Transcription factor HES-1) induces transcription of [this gene product] [ExTRI; PMID 16608701, 19250647]
2. A0A0G2JSI8 regulates transcription of [this gene product] [HTRIdb, ReMap, DoRothEA confidence D; PMID 20610535]
3. A6KMK2 induces transcription of [this gene product] [ExTRI; PMID 20181723]
4. Atf2 (Cyclic AMP-dependent transcription factor ATF-2) induces transcription of [this gene product] [ExTRI; PMID 22439931]
5. Esr1 induces transcription of [this gene product] [ExTRI, PAZAR, ReMap, DoRothEA confidence B; PMID 21536917]
6. Foxg1 (Forkhead box protein G1) induces transcription of [this gene product] [ExTRI; PMID 16314515]
7. Prop1 induces transcription of [this gene product] [ExTRI; PMID 20181723]
8. Runx1 regulates transcription of [this gene product] [PAZAR, DoRothEA confidence D; PMID 20019798]
9. Spi1 induces transcription of [this gene product] [ExTRI, PAZAR, DoRothEA confidence D; PMID 22439931]
10. Transcription factors without a cited paper, each regulates transcription of [this gene product]: A0A8I5ZMQ8, A6HC66, E2f4, Egr1, Ets1, Gata2, Mitf, Prdm14, Tfap2c [PAZAR, DoRothEA confidence D]; A0A8I6AKC1, A6HID6, A6IHU9, A6ILF7, A6IUK8, A6JX14, A6JXS1, B0BMU5, Esrra, Fosl2, Hnf4g, Lef1, Max, Nr1h2, Nr2f2, Pgr, Rxra, Smad3, Sox10, Sox11, Sox13, Tead4, Zfp658 [ReMap, DoRothEA confidence D]; A6K7B1 [ENCODE-proximal, ReMap, DoRothEA confidence D]; Epas1, Gata3, Hnf4a, Tp53 [PAZAR, ReMap, DoRothEA confidence B]; Nr3c1 [HOCOMOCO, ReMap, DoRothEA confidence C]

Target: Tle1
Identifier: A0A8I6AT29